# Csa02g073560 targets

Organism: Camelina sativa
Source: PlantRegMap
Method: promoter motif matches that lie in conserved elements or pass the FunTFBS conservation filter

Targets with a functional binding site (FunTFBS) (1578):
ALDH5F1, BTF3, Csa00506s190, Csa00519s080, Csa00566s200, Csa00595s030, Csa00608s010, Csa00609s010, Csa00641s030, Csa00666s050, Csa00669s050, Csa00753s030, Csa01g001090, Csa01g001100, Csa01g002340, Csa01g002780, Csa01g002790, Csa01g004870, Csa01g005380, Csa01g006470, Csa01g006910, Csa01g008060, Csa01g008070, Csa01g008320, Csa01g008940,
Csa01g009150, Csa01g009520, Csa01g010130, Csa01g010210, Csa01g010230, Csa01g010370, Csa01g010630, Csa01g010640, Csa01g011590, Csa01g011600, Csa01g011620, Csa01g011910, Csa01g012160, Csa01g012510, Csa01g012520, Csa01g012540, Csa01g012920, Csa01g013790, Csa01g013920, Csa01g016300, Csa01g016420, Csa01g019080, Csa01g019540, Csa01g020360, Csa01g020450,
Csa01g020850, Csa01g021080, Csa01g021190, Csa01g021730, Csa01g022090, Csa01g022300, Csa01g024380, Csa01g024640, Csa01g025370, Csa01g027240, Csa01g029620, Csa01g030120, Csa01g030390, Csa01g030480, Csa01g030490, Csa01g030650, Csa01g030660, Csa01g031210, Csa01g032260, Csa01g032310, Csa01g032630, Csa01g033280, Csa01g034870, Csa01g035310, Csa01g035350,
Csa01g035880, Csa01g035980, Csa01g036360, Csa01g036470, Csa01g038430, Csa01g041960, Csa01g043840, Csa01g044150, Csa01g044320, Csa01g044530, Csa01g044950, Csa02g001120, Csa02g001660, Csa02g001940, Csa02g004520, Csa02g006130, Csa02g008000, Csa02g011170, Csa02g020380, Csa02g024560, Csa02g026590, Csa02g029580, Csa02g029640, Csa02g032220, Csa02g032380,
Csa02g033430, Csa02g033440, Csa02g033540, Csa02g033670, Csa02g035560, Csa02g037210, Csa02g037230, Csa02g037450, Csa02g037990, Csa02g041710, Csa02g044560, Csa02g044710, Csa02g048980, Csa02g051280, Csa02g057600, Csa02g057890, Csa02g057910, Csa02g058410, Csa02g058940, Csa02g059020, Csa02g061720, Csa02g062100, Csa02g062810, Csa02g062820, Csa02g062860,
Csa02g064090, Csa02g065300, Csa02g065470, Csa02g065480, Csa02g066960, Csa02g067530, Csa02g067670, Csa02g068370, Csa02g068610, Csa02g069890, Csa02g069960, Csa02g070870, Csa02g071240, Csa02g071260, Csa02g071270, Csa02g071740, Csa02g071750, Csa02g072070, Csa02g072080, Csa02g072500, Csa02g073040, Csa02g074000, Csa02g074140, Csa02g075130, Csa02g075390,
Csa02g075410, Csa02g075480, Csa02g075510, Csa02g075530, Csa02g075540, Csa02g075680, Csa02g075770, Csa02g075780, Csa02g075870, Csa02g076690, Csa03g001290, Csa03g002370, Csa03g002460, Csa03g002470, Csa03g002500, Csa03g002800, Csa03g004350, Csa03g004480, Csa03g004750, Csa03g005620, Csa03g005860, Csa03g006240, Csa03g006950, Csa03g008550, Csa03g010040,
Csa03g010050, Csa03g010230, Csa03g011400, Csa03g011670, Csa03g013250, Csa03g013260, Csa03g014460, Csa03g014480, Csa03g014640, Csa03g015020, Csa03g015380, Csa03g015540, Csa03g015750, Csa03g016490, Csa03g017220, Csa03g017380, Csa03g017450, Csa03g017590, Csa03g017790, Csa03g018410, Csa03g018610, Csa03g018830, Csa03g019460, Csa03g019810, Csa03g020170,
Csa03g021700, Csa03g024830, Csa03g025010, Csa03g025020, Csa03g027360, Csa03g027560, Csa03g027570, Csa03g028370, Csa03g028770, Csa03g028780, Csa03g029230, Csa03g029300, Csa03g030000, Csa03g030170, Csa03g030180, Csa03g031020, Csa03g031100, Csa03g032370, Csa03g032390, Csa03g033690, Csa03g034720, Csa03g036910, Csa03g037170, Csa03g037180, Csa03g037690,
Csa03g039110, Csa03g046770, Csa03g047110, Csa03g048600, Csa03g050840, Csa03g051430, Csa03g053790, Csa03g053800, Csa03g055100, Csa03g055410, Csa03g055470, Csa03g055690, Csa03g056450, Csa03g058770, Csa03g058940, Csa03g059170, Csa03g059570, Csa03g060600, Csa03g060950, Csa03g061060, Csa04g002260, Csa04g002300, Csa04g002320, Csa04g002340, Csa04g002360,
Csa04g002390, Csa04g002420, Csa04g008430, Csa04g009400, Csa04g009960, Csa04g011000, Csa04g011880, Csa04g011960, Csa04g013660, Csa04g013840, Csa04g013850, Csa04g016720, Csa04g018120, Csa04g018600, Csa04g020070, Csa04g028540, Csa04g028550, Csa04g029320, Csa04g029350, Csa04g030450, Csa04g030810, Csa04g030920, Csa04g033740, Csa04g033980, Csa04g034080,
Csa04g034090, Csa04g034430, Csa04g035440, Csa04g035460, Csa04g035830, Csa04g036250, Csa04g036820, Csa04g036950, Csa04g037710, Csa04g038080, Csa04g038780, Csa04g038880, Csa04g040130, Csa04g040250, Csa04g040720, Csa04g042610, Csa04g042920, Csa04g042980, Csa04g043100, Csa04g044600, Csa04g044650, Csa04g044660, Csa04g046200, Csa04g047830, Csa04g047840,
Csa04g049140, Csa04g049750, Csa04g051580, Csa04g052500, Csa04g052590, Csa04g053020, Csa04g053230, Csa04g053630, Csa04g053970, Csa04g054600, Csa04g054790, Csa04g055180, Csa04g055190, Csa04g055460, Csa04g056020, Csa04g058080, Csa04g059360, Csa04g061880, Csa04g061940, Csa04g062350, Csa04g062360, Csa04g062580, Csa04g062890, Csa04g063330, Csa04g063340,
Csa04g063440, Csa04g063450, Csa04g066030, Csa04g066520, Csa04g066550, Csa04g066560, Csa05g001760, Csa05g001770, Csa05g002130, Csa05g002250, Csa05g002430, Csa05g002530, Csa05g002570, Csa05g002970, Csa05g002980, Csa05g003050, Csa05g003520, Csa05g003740, Csa05g003860, Csa05g005520, Csa05g005540, Csa05g005870, Csa05g006250, Csa05g007100, Csa05g007110,
Csa05g007250, Csa05g008900, Csa05g009330, Csa05g009880, Csa05g011410, Csa05g012130, Csa05g013000, Csa05g013550, Csa05g014070, Csa05g014120, Csa05g014260, Csa05g014690, Csa05g014710, Csa05g014850, Csa05g015130, Csa05g015480, Csa05g016240, Csa05g016610, Csa05g017290, Csa05g017340, Csa05g017390, Csa05g017480, Csa05g018470, Csa05g018540, Csa05g018750,
Csa05g018760, Csa05g022790, Csa05g023030, Csa05g023100, Csa05g023150, Csa05g024390, Csa05g024400, Csa05g026790, Csa05g028230, Csa05g031930, Csa05g032100, Csa05g034170, Csa05g034500, Csa05g034530, Csa05g034540, Csa05g035430, Csa05g035470, Csa05g038130, Csa05g038150, Csa05g038170, Csa05g038560, Csa05g041400, Csa05g044650, Csa05g053560, Csa05g062160,
Csa05g068560, Csa05g068600, Csa05g071960, Csa05g076250, Csa05g079490, Csa05g083280, Csa05g083320, Csa05g083330, Csa05g085820, Csa05g089330, Csa05g091950, Csa05g092090, Csa05g092300, Csa05g092320, Csa05g095170, Csa05g095930, Csa06g001210, Csa06g001380, Csa06g002230, Csa06g002420, Csa06g002920, Csa06g002940, Csa06g005070, Csa06g006090, Csa06g006270,
Csa06g006280, Csa06g006800, Csa06g007370, Csa06g008880, Csa06g015280, Csa06g016810, Csa06g019550, Csa06g019600, Csa06g019790, Csa06g020330, Csa06g020380, Csa06g021500, Csa06g021510, Csa06g021660, Csa06g022580, Csa06g022690, Csa06g022700, Csa06g023930, Csa06g023970, Csa06g024230, Csa06g025180, Csa06g025820, Csa06g025830, Csa06g026120, Csa06g026200,
Csa06g026500, Csa06g026680, Csa06g026710, Csa06g028350, Csa06g028740, Csa06g029090, Csa06g030730, Csa06g030840, Csa06g031100, Csa06g031230, Csa06g031290, Csa06g033220, Csa06g033300, Csa06g033960, Csa06g034380, Csa06g034390, Csa06g037520, Csa06g037530, Csa06g037670, Csa06g037680, Csa06g038000, Csa06g038010, Csa06g038310, Csa06g038530, Csa06g038550,
Csa06g043000, Csa06g043580, Csa06g043590, Csa06g043900, Csa06g043960, Csa06g046810, Csa06g047500, Csa06g047780, Csa06g048300, Csa06g050200, Csa06g050510, Csa06g050520, Csa06g050660, Csa06g051080, Csa06g051100, Csa06g051240, Csa06g051380, Csa06g051680, Csa06g051910, Csa06g051920, Csa06g052040, Csa06g052120, Csa06g052670, Csa06g052680, Csa06g053250,
Csa06g053420, Csa06g053910, Csa06g053920, Csa07g001030, Csa07g001590, Csa07g001800, Csa07g001810, Csa07g002020, Csa07g002670, Csa07g003420, Csa07g003960, Csa07g004460, Csa07g007860, Csa07g007970, Csa07g008140, Csa07g008780, Csa07g008870, Csa07g010510, Csa07g011230, Csa07g011240, Csa07g011460, Csa07g011510, Csa07g011820, Csa07g011970, Csa07g012070,
Csa07g012530, Csa07g012550, Csa07g012640, Csa07g013610, Csa07g016760, Csa07g028050, Csa07g030500, Csa07g033650, Csa07g033830, Csa07g034450, Csa07g035760, Csa07g035800, Csa07g037300, Csa07g038590, Csa07g038840, Csa07g038960, Csa07g040420, Csa07g040910, Csa07g043030, Csa07g043090, Csa07g046700, Csa07g046760, Csa07g047680, Csa07g048450, Csa07g049800,
Csa07g050210, Csa07g050220, Csa07g050720, Csa07g051260, Csa07g051830, Csa07g051840, Csa07g052290, Csa07g052320, Csa07g052340, Csa07g052540, Csa07g053100, Csa07g053120, Csa07g053130, Csa07g055010, Csa07g056530, Csa07g057070, Csa07g057260, Csa07g058160, Csa07g058270, Csa07g058420, Csa07g060110, Csa07g060390, Csa07g060660, Csa07g061180, Csa07g061460,
Csa07g061470, Csa07g062190, Csa07g062220, Csa07g062630, Csa07g062640, Csa07g062710, Csa07g064130, Csa07g064280, Csa07g065160, Csa07g065670, Csa08g001060, Csa08g001070, Csa08g001080, Csa08g001430, Csa08g003150, Csa08g005090, Csa08g005520, Csa08g006970, Csa08g010810, Csa08g010990, Csa08g011310, Csa08g014870, Csa08g015140, Csa08g015460, Csa08g017590,
Csa08g017860, Csa08g018190, Csa08g022680, Csa08g022690, Csa08g022850, Csa08g023090, Csa08g024150, Csa08g028120, Csa08g037360, Csa08g037430, Csa08g043010, Csa08g043900, Csa08g044620, Csa08g049010, Csa08g049780, Csa08g049800, Csa08g049810, Csa08g050380, Csa08g050540, Csa08g052740, Csa08g052890, Csa08g053100, Csa08g053660, Csa08g053670, Csa08g053860,
Csa08g054140, Csa08g054540, Csa08g054750, Csa08g055090, Csa08g055100, Csa08g055230, Csa08g057470, Csa08g057810, Csa08g057910, Csa08g058520, Csa08g058530, Csa08g058600, Csa08g058800, Csa08g058810, Csa08g059290, Csa08g059790, Csa08g060060, Csa08g060360, Csa08g060460, Csa08g060930, Csa08g061770, Csa08g061780, Csa08g061790, Csa08g063290, Csa08g063520,
Csa08g063560, Csa09g004620, Csa09g007170, Csa09g008690, Csa09g009020, Csa09g009130, Csa09g009870, Csa09g011280, Csa09g011660, Csa09g022880, Csa09g034080, Csa09g042620, Csa09g048530, Csa09g050020, Csa09g050030, Csa09g050300, Csa09g051070, Csa09g051080, Csa09g051150, Csa09g051470, Csa09g052260, Csa09g052690, Csa09g052910, Csa09g052970, Csa09g052990,
Csa09g053150, Csa09g056820, Csa09g058310, Csa09g059320, Csa09g061280, Csa09g061980, Csa09g062320, Csa09g067990, Csa09g068640, Csa09g068780, Csa09g068920, Csa09g069760, Csa09g070710, Csa09g071130, Csa09g071580, Csa09g071710, Csa09g075240, Csa09g078020, Csa09g078520, Csa09g078860, Csa09g079540, Csa09g080860, Csa09g083900, Csa09g084000, Csa09g084830,
Csa09g086090, Csa09g086190, Csa09g086560, Csa09g086570, Csa09g086730, Csa09g086770, Csa09g087200, Csa09g087340, Csa09g087350, Csa09g087370, Csa09g088980, Csa09g090140, Csa09g090150, Csa09g090400, Csa09g091740, Csa09g091940, Csa09g092260, Csa09g093410, Csa09g094980, Csa09g095260, Csa09g095560, Csa09g096020, Csa09g097010, Csa10g001390, Csa10g001730,
Csa10g002930, Csa10g003490, Csa10g003510, Csa10g004410, Csa10g004480, Csa10g004510, Csa10g006230, Csa10g007240, Csa10g007860, Csa10g008150, Csa10g008230, Csa10g008330, Csa10g008630, Csa10g008790, Csa10g008880, Csa10g009430, Csa10g009660, Csa10g009720, Csa10g009730, Csa10g009940, Csa10g010760, Csa10g011680, Csa10g012120, Csa10g013010, Csa10g013410,
Csa10g013610, Csa10g013690, Csa10g016400, Csa10g016620, Csa10g017210, Csa10g017360, Csa10g017370, Csa10g017810, Csa10g018140, Csa10g018790, Csa10g019470, Csa10g021620, Csa10g021630, Csa10g022240, Csa10g022610, Csa10g024660, Csa10g024900, Csa10g025180, Csa10g027210, Csa10g027310, Csa10g027790, Csa10g028440, Csa10g030040, Csa10g030140, Csa10g030810,
Csa10g031500, Csa10g033050, Csa10g033060, Csa10g038580, Csa10g039900, Csa10g040370, Csa10g042410, Csa10g042630, Csa10g042720, Csa10g042970, Csa10g044680, Csa10g044880, Csa10g044940, Csa10g044980, Csa10g045450, Csa10g049510, Csa10g049700, Csa11g002760, Csa11g002840, Csa11g002850, Csa11g003940, Csa11g004980, Csa11g005030, Csa11g005060, Csa11g006940,
Csa11g008640, Csa11g008780, Csa11g008930, Csa11g009660, Csa11g009770, Csa11g009780, Csa11g010740, Csa11g010940, Csa11g012370, Csa11g012590, Csa11g013690, Csa11g015950, Csa11g017430, Csa11g017880, Csa11g018090, Csa11g018790, Csa11g019200, Csa11g020510, Csa11g023700, Csa11g025070, Csa11g025950, Csa11g026350, Csa11g027740, Csa11g027820, Csa11g028520,
Csa11g030590, Csa11g030610, Csa11g030680, Csa11g030690, Csa11g030850, Csa11g030860, Csa11g031070, Csa11g032620, Csa11g032780, Csa11g033410, Csa11g033420, Csa11g033870, Csa11g035580, Csa11g041240, Csa11g041250, Csa11g041260, Csa11g043050, Csa11g043220, Csa11g051790, Csa11g053730, Csa11g053800, Csa11g053850, Csa11g055590, Csa11g059180, Csa11g059350,
Csa11g062870, Csa11g064010, Csa11g064880, Csa11g067980, Csa11g068520, Csa11g070070, Csa11g070320, Csa11g070530, Csa11g071430, Csa11g074710, Csa11g075930, Csa11g076990, Csa11g078700, Csa11g081170, Csa11g081190, Csa11g081460, Csa11g082610, Csa11g082620, Csa11g083620, Csa11g084540, Csa11g084900, Csa11g085280, Csa11g085740, Csa11g085750, Csa11g087300,
Csa11g088320, Csa11g088350, Csa11g088570, Csa11g088990, Csa11g089450, Csa11g090740, Csa11g090810, Csa11g091060, Csa11g091160, Csa11g091900, Csa11g091910, Csa11g092460, Csa11g092670, Csa11g093570, Csa11g093580, Csa11g093850, Csa11g097200, Csa11g099490, Csa11g100410, Csa11g100420, Csa11g101390, Csa11g101770, Csa11g102310, Csa11g102370, Csa11g102800,
Csa11g103320, Csa11g103410, Csa11g103680, Csa11g103700, Csa11g103740, Csa11g104050, Csa11g104630, Csa11g104640, Csa11g104840, Csa12g002980, Csa12g003120, Csa12g003760, Csa12g003770, Csa12g003890, Csa12g003940, Csa12g004660, Csa12g008690, Csa12g009580, Csa12g009610, Csa12g009870, Csa12g010150, Csa12g010280, Csa12g011360, Csa12g011460, Csa12g011470,
Csa12g012990, Csa12g013510, Csa12g016150, Csa12g016290, Csa12g017410, Csa12g017910, Csa12g022320, Csa12g022400, Csa12g022640, Csa12g025000, Csa12g025490, Csa12g025700, Csa12g026610, Csa12g026620, Csa12g028060, Csa12g029400, Csa12g029830, Csa12g030140, Csa12g033930, Csa12g036140, Csa12g038630, Csa12g040570, Csa12g042340, Csa12g042460, Csa12g043040,
Csa12g043050, Csa12g045540, Csa12g046780, Csa12g046790, Csa12g049690, Csa12g051300, Csa12g053650, Csa12g055390, Csa12g057050, Csa12g060080, Csa12g061720, Csa12g063270, Csa12g068240, Csa12g069690, Csa12g069750, Csa12g069770, Csa12g075160, Csa12g076310, Csa12g077850, Csa12g079320, Csa12g079570, Csa12g081190, Csa12g083650, Csa12g083780, Csa13g001240,
Csa13g001860, Csa13g002140, Csa13g002690, Csa13g002700, Csa13g002710, Csa13g002720, Csa13g002730, Csa13g002740, Csa13g002750, Csa13g003090, Csa13g003340, Csa13g006420, Csa13g006670, Csa13g006680, Csa13g007680, Csa13g007690, Csa13g007890, Csa13g007960, Csa13g008110, Csa13g008410, Csa13g009240, Csa13g010110, Csa13g010180, Csa13g011040, Csa13g011050,
Csa13g011200, Csa13g011210, Csa13g011270, Csa13g011810, Csa13g011860, Csa13g012150, Csa13g013420, Csa13g013970, Csa13g013980, Csa13g015620, Csa13g015670, Csa13g016220, Csa13g016230, Csa13g016480, Csa13g017260, Csa13g019030, Csa13g020330, Csa13g020340, Csa13g020610, Csa13g021190, Csa13g021640, Csa13g021930, Csa13g023110, Csa13g024800, Csa13g024990,
Csa13g025050, Csa13g025150, Csa13g025740, Csa13g025750, Csa13g025790, Csa13g025800, Csa13g028380, Csa13g028410, Csa13g028690, Csa13g030410, Csa13g030890, Csa13g030900, Csa13g031340, Csa13g034700, Csa13g036140, Csa13g036320, Csa13g037860, Csa13g041480, Csa13g041540, Csa13g047850, Csa13g048030, Csa13g048480, Csa13g050480, Csa13g052720, Csa13g053580,
Csa13g053910, Csa13g053940, Csa13g055470, Csa13g055900, Csa13g056540, Csa13g056820, Csa13g057060, Csa13g057400, Csa13g057410, Csa14g001160, Csa14g001950, Csa14g002480, Csa14g002810, Csa14g002820, Csa14g002900, Csa14g004540, Csa14g005190, Csa14g006160, Csa14g006880, Csa14g007460, Csa14g010560, Csa14g014000, Csa14g017360, Csa14g017950, Csa14g017970,
Csa14g018120, Csa14g018790, Csa14g018910, Csa14g020130, Csa14g020400, Csa14g020550, Csa14g020730, Csa14g022220, Csa14g023390, Csa14g023730, Csa14g025320, Csa14g025330, Csa14g025410, Csa14g025690, Csa14g026160, Csa14g026350, Csa14g026360, Csa14g027440, Csa14g030850, Csa14g030860, Csa14g032430, Csa14g032470, Csa14g032510, Csa14g032520, Csa14g032720,
Csa14g034330, Csa14g035770, Csa14g036570, Csa14g036780, Csa14g037170, Csa14g037370, Csa14g038210, Csa14g038390, Csa14g042440, Csa14g042540, Csa14g042840, Csa14g042850, Csa14g043180, Csa14g044250, Csa14g047420, Csa14g049030, Csa14g049260, Csa14g049460, Csa14g055110, Csa14g055120, Csa14g055450, Csa14g055800, Csa14g059100, Csa14g060230, Csa14g063890,
Csa14g064390, Csa14g064780, Csa14g066140, Csa14g069090, Csa14g069150, Csa15g001080, Csa15g001090, Csa15g001740, Csa15g001750, Csa15g001850, Csa15g002430, Csa15g002820, Csa15g003260, Csa15g003750, Csa15g005550, Csa15g005600, Csa15g006010, Csa15g006020, Csa15g006220, Csa15g006280, Csa15g006300, Csa15g008640, Csa15g008650, Csa15g008750, Csa15g008760,
Csa15g008950, Csa15g008960, Csa15g009050, Csa15g010100, Csa15g010770, Csa15g010840, Csa15g011290, Csa15g011300, Csa15g013970, Csa15g014170, Csa15g014190, Csa15g014200, Csa15g014810, Csa15g015190, Csa15g015200, Csa15g016620, Csa15g016890, Csa15g018980, Csa15g019500, Csa15g020340, Csa15g021690, Csa15g023110, Csa15g023890, Csa15g023990, Csa15g024290,
Csa15g024870, Csa15g026450, Csa15g027730, Csa15g027740, Csa15g031480, Csa15g031660, Csa15g034730, Csa15g050030, Csa15g050290, Csa15g050300, Csa15g052690, Csa15g055360, Csa15g056810, Csa15g058680, Csa15g063200, Csa15g071530, Csa15g071710, Csa15g071930, Csa15g072520, Csa15g072530, Csa15g074340, Csa15g076290, Csa15g078070, Csa15g079870, Csa15g081180,
Csa16g001310, Csa16g001560, Csa16g001820, Csa16g001830, Csa16g001900, Csa16g002470, Csa16g003350, Csa16g003410, Csa16g003570, Csa16g003710, Csa16g003990, Csa16g004410, Csa16g005600, Csa16g007720, Csa16g008590, Csa16g009120, Csa16g009240, Csa16g009320, Csa16g009550, Csa16g012060, Csa16g014130, Csa16g014310, Csa16g015220, Csa16g016700, Csa16g016720,
Csa16g018930, Csa16g028980, Csa16g030410, Csa16g030440, Csa16g030780, Csa16g032030, Csa16g032390, Csa16g034550, Csa16g035420, Csa16g035980, Csa16g036160, Csa16g037710, Csa16g037770, Csa16g037820, Csa16g037960, Csa16g037970, Csa16g039530, Csa16g040280, Csa16g041360, Csa16g041550, Csa16g042290, Csa16g043490, Csa16g043500, Csa16g043600, Csa16g043610,
Csa16g044770, Csa16g044780, Csa16g044790, Csa16g044800, Csa16g044840, Csa16g045350, Csa16g045810, Csa16g045960, Csa16g045970, Csa16g046600, Csa16g046610, Csa16g046830, Csa16g046910, Csa16g047350, Csa16g047690, Csa16g048780, Csa16g049320, Csa16g050450, Csa16g050720, Csa16g050730, Csa16g050750, Csa16g050790, Csa16g051030, Csa16g051150, Csa16g055130,
Csa16g057070, Csa16g057240, Csa17g001270, Csa17g001720, Csa17g002280, Csa17g002290, Csa17g002440, Csa17g003760, Csa17g005230, Csa17g005330, Csa17g008170, Csa17g008180, Csa17g010240, Csa17g011210, Csa17g011220, Csa17g011270, Csa17g011540, Csa17g012650, Csa17g013360, Csa17g014730, Csa17g015950, Csa17g016790, Csa17g016950, Csa17g020090, Csa17g020370,
Csa17g020600, Csa17g021020, Csa17g021260, Csa17g021430, Csa17g021590, Csa17g022670, Csa17g023780, Csa17g024480, Csa17g025920, Csa17g025930, Csa17g026010, Csa17g026850, Csa17g027040, Csa17g030610, Csa17g030670, Csa17g031100, Csa17g034140, Csa17g034610, Csa17g034650, Csa17g034850, Csa17g040790, Csa17g041980, Csa17g042180, Csa17g043100, Csa17g043600,
Csa17g043650, Csa17g043780, Csa17g045880, Csa17g045960, Csa17g049980, Csa17g051580, Csa17g051740, Csa17g053050, Csa17g053060, Csa17g054270, Csa17g055770, Csa17g055780, Csa17g067000, Csa17g069250, Csa17g069390, Csa17g071080, Csa17g071540, Csa17g071620, Csa17g080580, Csa17g080590, Csa17g084460, Csa17g088230, Csa17g088380, Csa17g092310, Csa17g092610,
Csa17g094050, Csa17g094090, Csa17g094260, Csa17g094490, Csa17g094560, Csa17g094650, Csa17g097060, Csa17g097110, Csa17g098680, Csa18g002120, Csa18g002130, Csa18g003380, Csa18g003660, Csa18g003900, Csa18g005110, Csa18g005510, Csa18g008310, Csa18g009240, Csa18g009420, Csa18g009750, Csa18g010300, Csa18g010580, Csa18g012540, Csa18g014300, Csa18g016050,
Csa18g018810, Csa18g020350, Csa18g020370, Csa18g021140, Csa18g021930, Csa18g021940, Csa18g022560, Csa18g023450, Csa18g023500, Csa18g024480, Csa18g025090, Csa18g025100, Csa18g025630, Csa18g026530, Csa18g026850, Csa18g028580, Csa18g028820, Csa18g029570, Csa18g030160, Csa18g030240, Csa18g030420, Csa18g030640, Csa18g031170, Csa18g031390, Csa18g031400,
Csa18g031560, Csa18g031570, Csa18g031630, Csa18g031690, Csa18g032410, Csa18g033230, Csa18g034070, Csa18g034310, Csa18g034340, Csa18g034490, Csa18g034530, Csa18g034730, Csa18g036090, Csa18g036250, Csa18g037000, Csa18g037010, Csa18g037960, Csa18g038290, Csa18g038820, Csa18g039380, Csa18g039880, Csa18g039890, Csa18g039910, Csa18g040240, Csa18g040560,
Csa18g040650, Csa18g040730, Csa18g041970, Csa18g042400, Csa19g002560, Csa19g005150, Csa19g005240, Csa19g005250, Csa19g005350, Csa19g005850, Csa19g007290, Csa19g008540, Csa19g008580, Csa19g010190, Csa19g010620, Csa19g010670, Csa19g010750, Csa19g010760, Csa19g010940, Csa19g011020, Csa19g011210, Csa19g012190, Csa19g012200, Csa19g012830, Csa19g013230,
Csa19g013300, Csa19g013310, Csa19g013370, Csa19g014110, Csa19g014120, Csa19g014340, Csa19g014350, Csa19g014790, Csa19g015170, Csa19g015560, Csa19g015570, Csa19g015980, Csa19g016270, Csa19g016640, Csa19g016880, Csa19g017010, Csa19g020420, Csa19g021700, Csa19g023020, Csa19g024600, Csa19g024810, Csa19g024890, Csa19g025290, Csa19g026230, Csa19g027500,
Csa19g028230, Csa19g028290, Csa19g028370, Csa19g029020, Csa19g029030, Csa19g029140, Csa19g029320, Csa19g031360, Csa19g031610, Csa19g033540, Csa19g036400, Csa19g036420, Csa19g036510, Csa19g036530, Csa19g036810, Csa19g036820, Csa19g037860, Csa19g039880, Csa19g039920, Csa19g040560, Csa19g043650, Csa19g047670, Csa19g048120, Csa19g048630, Csa19g048690,
Csa19g049250, Csa19g049260, Csa19g050450, Csa19g050750, Csa19g054290, Csa19g058080, Csa20g002070, Csa20g002880, Csa20g003310, Csa20g005250, Csa20g005350, Csa20g006750, Csa20g006920, Csa20g008030, Csa20g008140, Csa20g008330, Csa20g008380, Csa20g008390, Csa20g008590, Csa20g009760, Csa20g012530, Csa20g012540, Csa20g012560, Csa20g012590, Csa20g012930,
Csa20g015320, Csa20g015690, Csa20g015860, Csa20g015870, Csa20g015980, Csa20g016810, Csa20g018440, Csa20g019000, Csa20g019250, Csa20g020980, Csa20g023240, Csa20g024010, Csa20g024020, Csa20g024340, Csa20g025720, Csa20g025730, Csa20g026870, Csa20g029020, Csa20g031750, Csa20g031900, Csa20g032070, Csa20g033090, Csa20g034710, Csa20g034730, Csa20g035860,
Csa20g038000, Csa20g038180, Csa20g038540, Csa20g039460, Csa20g041130, Csa20g042720, Csa20g046230, Csa20g046240, Csa20g048800, Csa20g056090, Csa20g057100, Csa20g057450, Csa20g058650, Csa20g060900, Csa20g067100, Csa20g070150, Csa20g071190, Csa20g071400, Csa20g071410, Csa20g073310, Csa20g076060, Csa20g076070, Csa20g076140, Csa20g077540, Csa20g079520,
Csa20g079530, Csa20g082170, Csa20g082180
